Pathway: Cobalamin transport and metabolism - Micromonospora maris
KEGG pathway vma04980
Organism: Micromonospora maris (Prokaryotes > Bacteria > Actinomycetota > Micromonospora)
The steps and any description are KEGG's general ones. This genome's genes are matched to them by orthology.
Class: Organismal Systems > Digestive system

Interactions and regulation (reference wiring, genes placed by orthology):
- Key: -> activation, -| inhibition, => induced expression, =| repressed expression, --- binding, -+- dissociation, ..> indirect effect, -/- lost interaction, ... state change.
- VAB18032_29536 [MMAB] -> Cob(II)alamin (binding/association)
- Cobamide coenzyme --- VAB18032_29416 [MMAA]

Genes:
- VAB18032_29536: ATP/cobalamin adenosyltransferase [K00798; EC 2.5.1.17]
- VAB18032_29416: lao/ao transport system atpase [K07588; EC 3.6.5.-]
- VAB18032_22930: methionine synthase [K00548; EC 2.1.1.13]
